A pathway in Pan troglodytes.

How the pathway is wired:
- 7-Dehydro- cholesterol is converted to Cholesterol (catalysed by DHCR7; Rhea 23986)
- 7-Dehydro- cholesterol modifies Previtamin D3 (catalysed by UV B radiation from sunlight)
- Previtamin D3 leads to Cholecalciferol (with Spontaneous isomerization)
- Cholecalciferol leads to Calcidiol (with Vitamin D from diet (GC); catalysed by (CYP2R1, CYP27A1))
- Calcidiol -- Calcidiol (catalysed by Alpha globulin; Transport from Hepatocyte to kidney tissue)
- Calcidiol leads to Inactive 24,25-OH- vitamin D (catalysed by CYP24A1)
- Calcidiol leads to Calcitriol (catalysed by CYP27B1)
- Calcitriol stimulates CYP24A1 (dashed line)
- Calcitriol binds VDR (bound by GC)
- VDR leads to VDR targets (with (RXRA, RXRB))
- PTH stimulates CYP24A1 (dashed line)
- PTH stimulates CYP27B1 (dashed line)
- (Pi, Ca) inhibits CYP27B1 (dashed line)

Members (10): RXRA, PTH, CYP2R1, DHCR7, CYP27A1, GC, RXRB, VDR, CYP24A1, CYP27B1

Compounds: Inactive 24,25-OH- vitamin D (HMDB0000430), Calcidiol (HMDB0003550), Previtamin D3 (CHEBI:8403), Calcitriol (HMDB0001903), Pi (HMDB0001429), Cholecalciferol (HMDB0000876), Cholesterol (HMDB0000067), 7-Dehydro- cholesterol (HMDB0000032), Ca (HMDB0000464)

This is the pathway: Vitamin D metabolism
Organism: Pan troglodytes. WikiPathways WP1531.
This pathway was inferred from Homo sapiens pathway WP1531.gpml (WP1531_r142319) with a 91.0% conversion rate.
Classified as: rickets; skin fibroblast; vitamin D metabolic pathway; hepatocyte; metabolic pathway of cofactors, vitamins, nutrients; kidney cell; osteomalacia

Photochemical synthesis of vitamin D3 (cholecalciferol, D3) occurs cutaneously where pro-vitamin D3 (7-dehydrocholesterol) is converted to pre-vitamin D3 (pre-D3) in response to ultraviolet B (sunlight) exposure. DHCR7 encodes the enzyme 7-dehydrocholesterol (7-DHC) reductase, which converts 7-DHC to cholesterol, thereby removing the substrate from the synthetic pathway of vitamin D3, a precursor of 25-hydroxyvitamin D3.The finding that common variants at DHCR7 are strongly associated with circulating 25-hydroxyvitamin D concentrations suggests that this enzyme could have a larger role in regulation of vitamin D status than has previously been recognised. Vitamin D3, obtained from the isomerization of pre-vitamin D3 in the epidermal basal layers or intestinal absorption of natural and fortified foods and supplements, binds to vitamin D-binding protein (DBP) in the bloodstream, and is transported to the liver. D3 is hydroxylated by liver 25-hydroxylases (25-OHase). The resultant 25-hydroxycholecalciferol (25(OH)D3) is 1-hydroxylated in the kidney by 25-hydroxyvitamin D3-1 -hydroxylase (1-OHase). This yields the active secosteroid 1 ,25(OH)2D3 (calcitriol), which has different effects on various target tissues. The synthesis of 1,25(OH)2D3 from 25(OH)D3 is stimulated by parathyroid hormone (PTH) and suppressed by Ca2+, Pi and 1,25(OH)2D3 itself. The rate-limiting step in catabolism is the degradation of 25(OH)D3 and 1,25(OH)2D3 to 24,25(OH)D3 and 1,24,25(OH)2D3, respectively,which occurs through 24-hydroxylation by 25-hydroxyvitamin D 24-hydroxylase (24-OHase), encoded by the CYP24A1 gene. 24,25(OH)D3 and 1,24,25(OH)2D3 are consequently excreted. Vitamin D activity is mediated through binding of 1,25(OH)2D3 to the vitamin D receptor (VDR), which can regulate transcription of other genes involved in cell regulation, growth, and immunity. VDR modulates the expression of genes by forming a heterodimer complex with retinoid-X-receptors (RXR).

Proteins on this pathway have targeted assays available via the CPTAC Assay Portal.

Diagram labels: Skin; Legend; Activation; Tissue-specific regulation; Kidney; Hepatocyte; Endocrine modulators
Literature for components:
- CYP2R1: PMID 15128933
- DHCR7: PMID 20418485, 11111101, 20541252
- CYP27A1: PMID 7690968
References:
- Waterham HR et al. (2000) Biochemical and genetic aspects of 7-dehydrocholesterol reductase and Smith-Lemli-Opitz syndrome. Biochim Biophys Acta. PMID 11111101
- Thomas J Wang*, Feng Zhang*, J Brent Richards*, Bryan Kestenbaum*, Joyce B van Meurs*, Diane Berry*, Douglas P Kiel, Elizabeth A Streeten, Claes Ohlsson, Daniel L Koller, Leena Peltonen†, Jason D Cooper, Paul F O’Reilly, Denise K Houston, Nicole L Glazer, Liesbeth Vandenput, Munro Peacock, Julia Shi, Fernando Rivadeneira, Mark I McCarthy, Pouta Anneli, Ian H de Boer, Massimo Mangino, Bernet Kato, Deborah J Smyth, Sarah L Booth, Paul F Jacques, Greg L Burke, Mark Goodarzi, Ching-Lung Cheung, Myles Wolf, Kenneth Rice, David Goltzman, Nick Hidiroglou, Martin Ladouceur, Nicholas J Wareham, Lynne J Hocking, Deborah Hart, Nigel K Arden, Cyrus Cooper, Suneil Malik, William D Fraser, Anna-Liisa Hartikainen, Guangju Zhai, Helen M Macdonald, Nita G Forouhi, Ruth J F Loos, David M Reid, Alan Hakim, Elaine Dennison, Yongmei Liu, Chris Power, Helen E Stevens, Laitinen Jaana, Ramachandran S Vasan, Nicole Soranzo, Jörg Bojunga, Bruce M Psaty, Mattias Lorentzon, Tatiana Foroud, Tamara B Harris, Albert Hofman, John-Olov Jansson, Jane A Cauley, Andre G Uitterlinden, Quince Gibson, Marjo-Riitta Järvelin, David Karasik, David S Siscovick, Michael J Econs, Stephen B Kritchevsky, Jose C Florez, John A Todd*, Josee Dupuis*, Elina Hyppönen*, Timothy D Spector* (2010) Common genetic determinants of vitamin D insufficiency: a genome-wide association study Lancet,376:180-188. PMID 20541252
- Ramagopalan SV et al. (2010) A ChIP-seq defined genome-wide map of vitamin D receptor binding: Associations with disease and evolution. Genome Res. PMID 20736230
- Guo YD et al. (1993) Transfected human liver cytochrome P-450 hydroxylates vitamin D analogs at different side-chain positions. Proc Natl Acad Sci U S A. PMID 7690968
- Ahn J, Yu K, Stolzenberg-Solomon R, Simon KC, McCullough ML, Gallicchio L, Jacobs EJ, Ascherio A, Helzlsouer K, Jacobs KB, Li Q, Weinstein SJ, Purdue M, Virtamo J, Horst R, Wheeler W, Chanock S, Hunter DJ, Hayes RB, Kraft P, Albanes D (2010) Genome-wide association study of circulating vitamin D levels. Hum Mol Genet. 2010 Jul 1;19(13):2739-45. PMID 20418485
- Norman AW (2008) From vitamin D to hormone D: fundamentals of the vitamin D endocrine system essential for good health. Am J Clin Nutr. PMID 18689389
- Cheng JB et al. (2004) Genetic evidence that the human CYP2R1 enzyme is a key vitamin D 25-hydroxylase. Proc Natl Acad Sci U S A. PMID 15128933